N(7)-methylguanine-tRNA biosynthesis in Streptomyces corynorhini

Class: tRNA modification. Proteins placed by automatic annotation (unreviewed entries).

Member: tRNA (guanine(46)-N(7))-methyltransferase (EC 2.1.1.33). Genes: trmB (DVH02_30750, A0A370B453)
  guanosine(46) in tRNA + S-adenosyl-L-methionine = N(7)-methylguanosine(46) in tRNA + S-adenosyl-L-homocysteine [RHEA:42708]
